7-cyano-7-deazaguanine biosynthesis in Pseudomonas helleri

Class: Purine metabolism. Proteins placed by automatic annotation (unreviewed entries).

Member: 6-carboxytetrahydropterin synthase (EC 4.1.2.50). Genes: queD (GHO30_20340, A0A6A7YDT7)
  7,8-dihydroneopterin 3'-triphosphate + H2O = 6-carboxy-5,6,7,8-tetrahydropterin + triphosphate + acetaldehyde + 2 H(+) [RHEA:27966]
Member: 7-carboxy-7-deazaguanine synthase (EC 4.3.99.3). Genes: queE (GHO30_20905, A0A7X2BVS7)
  6-carboxy-5,6,7,8-tetrahydropterin + H(+) = 7-carboxy-7-carbaguanine + NH4(+) [RHEA:27974]
Member: 7-cyano-7-deazaguanine synthase (EC 6.3.4.20). Genes: queC (GHO30_20910, A0A7X1YBN8), queC (GHO30_09040, A0A7X2BTQ7)
  7-carboxy-7-carbaguanine + NH4(+) + 2 ATP = 7-cyano-7-carbaguanine + 2 AMP + 2 diphosphate + 2 H(+) [RHEA:27982]
